A KEGG organism pathway
Organism: Phocaeicola dorei HS1_L_1_B_010 (Prokaryotes > Bacteria > Bacteroidota > Phocaeicola)
Derived from the reference map by orthology, which does not show that the pathway is active here.

Reaction sequence 1 (genes listed for only part of it)
1) UDP-N-acetyl-alpha-D-glucosamine => UDP-3-O-(3-hydroxytetradecanoyl)-N-acetylglucosamine. (3R)-3-Hydroxytetradecanoyl-[acyl-carrier protein] + UDP-N-acetyl-alpha-D-glucosamine <=> Acyl-carrier protein + UDP-3-O-(3-hydroxytetradecanoyl)-N-acetylglucosamine (R04567, EC 2.3.1.129). Catalysed by UDP-N-acetylglucosamine acyltransferase: EL88_16330.
2) UDP-3-O-(3-hydroxytetradecanoyl)-N-acetylglucosamine => UDP-3-O-(3-hydroxytetradecanoyl)-D-glucosamine. UDP-3-O-(3-hydroxytetradecanoyl)-N-acetylglucosamine + H2O <=> UDP-3-O-(3-hydroxytetradecanoyl)-D-glucosamine + Acetate (R04587, EC 3.5.1.108). Catalysed by UDP-3-O-[3-hydroxymyristoyl] N-acetylglucosamine deacetylase / 3-hydroxyacyl-[acyl-carrier-protein] dehydratase: EL88_16325.
3) UDP-3-O-(3-hydroxytetradecanoyl)-D-glucosamine => UDP-2,3-bis(3-hydroxytetradecanoyl)glucosamine. UDP-3-O-(3-hydroxytetradecanoyl)-D-glucosamine + (3R)-3-Hydroxytetradecanoyl-[acyl-carrier protein] <=> UDP-2,3-bis(3-hydroxytetradecanoyl)glucosamine + Acyl-carrier protein (R04550, EC 2.3.1.191). Catalysed by UDP-3-O-[3-hydroxymyristoyl] glucosamine N-acyltransferase: EL88_16320.
4) UDP-2,3-bis(3-hydroxytetradecanoyl)glucosamine => Lipid X. UDP-2,3-bis(3-hydroxytetradecanoyl)glucosamine + H2O <=> UMP + Lipid X (R04549, EC 3.6.1.54). Catalysed by UDP-2,3-diacylglucosamine hydrolase: EL88_22000.
5) UDP-2,3-bis(3-hydroxytetradecanoyl)glucosamine + Lipid X => Lipid A disaccharide. UDP-2,3-bis(3-hydroxytetradecanoyl)glucosamine + Lipid X <=> UDP + Lipid A disaccharide (R04606, EC 2.4.1.182). Catalysed by lipid-A-disaccharide synthase: EL88_17695.
6) Lipid A disaccharide => 2,3,2'3'-Tetrakis(3-hydroxytetradecanoyl)-D-glucosaminyl-1,6-beta-D-glucosamine 1,4'-bisphosphate. ATP + Lipid A disaccharide <=> ADP + 2,3,2'3'-Tetrakis(3-hydroxytetradecanoyl)-D-glucosaminyl-1,6-beta-D-glucosamine 1,4'-bisphosphate (R04657, EC 2.7.1.130). Catalysed by tetraacyldisaccharide 4'-kinase: EL88_02935.
7) 2,3,2'3'-Tetrakis(3-hydroxytetradecanoyl)-D-glucosaminyl-1,6-beta-D-glucosamine 1,4'-bisphosphate => 3-Deoxy-D-manno-octulosonyl-lipid IV(A). 2,3,2'3'-Tetrakis(3-hydroxytetradecanoyl)-D-glucosaminyl-1,6-beta-D-glucosamine 1,4'-bisphosphate + CMP-3-deoxy-D-manno-octulosonate <=> 3-Deoxy-D-manno-octulosonyl-lipid IV(A) + CMP (R04658, EC 2.4.99.12). Catalysed by 3-deoxy-D-manno-octulosonic-acid transferase: EL88_02225.
8) 3-Deoxy-D-manno-octulosonyl-lipid IV(A) => KDO2-lipid IVA. 3-Deoxy-D-manno-octulosonyl-lipid IV(A) + CMP-3-deoxy-D-manno-octulosonate <=> KDO2-lipid IVA + CMP (R05074, EC 2.4.99.13). Catalysed by 3-deoxy-D-manno-octulosonic-acid transferase: EL88_02225.
9) KDO2-lipid IVA => Lauroyl-KDO2-lipid IV(A). Dodecanoyl-[acyl-carrier protein] + KDO2-lipid IVA <=> Lauroyl-KDO2-lipid IV(A) + Acyl-carrier protein (R05146, EC 2.3.1.241). Catalysed by Kdo2-lipid IVA lauroyltransferase/acyltransferase: EL88_24510.
10) Lauroyl-KDO2-lipid IV(A) => KDO2-lipid A. Reaction R05075. No gene is listed for this step.

Further reactions
- Octadecanoyl-[acyl-carrier protein] + H. pylori KDO2-lipid IVA <=> Stearoyl-KDO2-lipid IVA + Acyl-carrier protein (R12193, EC 2.3.1.-). Catalysed by Kdo2-lipid IVA lauroyltransferase/acyltransferase: EL88_24510.
- 3-Deoxy-D-manno-octulosonyl-lipid IV(A) + CMP-3-deoxy-D-manno-octulosonate <=> Di[3-deoxy-D-manno-octulosonyl]-lipid IV(A) + CMP (R06285, EC 2.4.99.13). Catalysed by 3-deoxy-D-manno-octulosonic-acid transferase: EL88_02225.

Other genes on the map
- EL88_13280: hypothetical protein [K00713; EC 2.4.1.-]

The pathway described above: Lipopolysaccharide biosynthesis - Phocaeicola dorei HS1_L_1_B_010
KEGG pathway bdo00540
Class: Metabolism > Glycan biosynthesis and metabolism
